KBase model GCF_000015205.1: Transport
Organism: Pyrobaculum islandicum DSM 4184
33 reactions and 13 genes.
The model file names no subsystems; reactions are grouped by the subsystem or pathway that their identifiers have in BiGG, VMH, KEGG or MetaCyc, so a group may be only a fragment of its pathway.

reaction | equation | compartment | EC | gene rule | PMID
Lead (Pb+2) ABC transporter | H2O [cytosol] + ATP [cytosol] + Pb [cytosol] → ADP [cytosol] + Phosphate [cytosol] + H+ [cytosol] + Pb [extracellular space] | several | - | PISL_RS07390 and PISL_RS03565 | -
oligopeptide-transporting ATPase | H2O [cytosol] + ATP [cytosol] + L-alanylglycine [extracellular space] → ADP [cytosol] + Phosphate [cytosol] + H+ [cytosol] + L-alanylglycine [cytosol] | several | 3.6.3.23, 3.A.1.5.- | PISL_RS04700 or PISL_RS03110 | -
Dipeptide transport via ABC system (ala-thr) | H2O [cytosol] + ATP [cytosol] + ala-L-Thr-L [extracellular space] → ADP [cytosol] + Phosphate [cytosol] + H+ [cytosol] + ala-L-Thr-L [cytosol] | several | 3.A.1.5.- | PISL_RS04700 or PISL_RS03110 | -
Dipeptide transport via ABC system (ala-glu) | H2O [cytosol] + ATP [cytosol] + ala-L-glu-L [extracellular space] → ADP [cytosol] + Phosphate [cytosol] + H+ [cytosol] + ala-L-glu-L [cytosol] | several | 3.A.1.5.- | PISL_RS04700 or PISL_RS03110 | -
oligopeptide-transporting ATPase | H2O [cytosol] + ATP [cytosol] + Cys-Gly [extracellular space] → ADP [cytosol] + Phosphate [cytosol] + H+ [cytosol] + Cys-Gly [cytosol] | several | 3.6.3.23, 3.A.1.5.- | PISL_RS04700 or PISL_RS03110 | -
Ammonia transport via diffusion | NH3 [extracellular space] ⇌ NH3 [cytosol] | several | - | PISL_RS07465 | -
oligopeptide-transporting ATPase | H2O [cytosol] + ATP [cytosol] + Gly-Met [extracellular space] → ADP [cytosol] + Phosphate [cytosol] + H+ [cytosol] + Gly-Met [cytosol] | several | 3.6.3.23, 3.A.1.5.- | PISL_RS04700 or PISL_RS03110 | -
cytochrome oxidase bo3 (ubiquinol-8: 2.5 protons) | 0.5 O2 [cytosol] + 2.5 H+ [cytosol] + Ubiquinol-8 [cytosol] → H2O [cytosol] + 2.5 H+ [extracellular space] + Ubiquinone-8 [cytosol] | several | - | (PISL_RS06940 and PISL_RS06945) or PISL_RS03455 | -
oligopeptide-transporting ATPase | H2O [cytosol] + ATP [cytosol] + ala-L-asp-L [extracellular space] → ADP [cytosol] + Phosphate [cytosol] + H+ [cytosol] + ala-L-asp-L [cytosol] | several | 3.6.3.23, 3.A.1.5.- | PISL_RS04700 or PISL_RS03110 | -
Gly-Phe ABC transporters | H2O [cytosol] + ATP [cytosol] + Gly-Phe [extracellular space] → ADP [cytosol] + Phosphate [cytosol] + H+ [cytosol] + Gly-Phe [cytosol] | several | 3.A.1.5.- | PISL_RS04700 or PISL_RS03110 | -
Gly-Cys ABC transporters | H2O [cytosol] + ATP [cytosol] + Gly-Cys [extracellular space] → ADP [cytosol] + Phosphate [cytosol] + H+ [cytosol] + Gly-Cys [cytosol] | several | 3.A.1.5.- | PISL_RS04700 or PISL_RS03110 | -
oligopeptide-transporting ATPase | H2O [cytosol] + ATP [cytosol] + Gly-Gln [extracellular space] → ADP [cytosol] + Phosphate [cytosol] + H+ [cytosol] + Gly-Gln [cytosol] | several | 3.6.3.23, 3.A.1.5.- | PISL_RS04700 or PISL_RS03110 | -
ATP phosphohydrolase (vitamin B12-importing) | H2O [cytosol] + ATP [cytosol] + Vitamin B12r [extracellular space] → ADP [cytosol] + Phosphate [cytosol] + H+ [cytosol] + Vitamin B12r [cytosol] | several | 3.6.3.33 | PISL_RS10065 and PISL_RS01200 and PISL_RS01195 and PISL_RS01105 | -
Mg2+-importing ATPase | H2O [cytosol] + ATP [cytosol] + Mg [extracellular space] → ADP [cytosol] + Phosphate [cytosol] + H+ [cytosol] + Mg [cytosol] | several | 3.6.3.2, 7.2.2.m | - | -
Arsenate transporter | Arsenate [cytosol] → Arsenate [extracellular space] | several | - | PISL_RS09845 | -
Gly-Try ABC transporters | H2O [cytosol] + ATP [cytosol] + Gly-Tyr [extracellular space] → ADP [cytosol] + Phosphate [cytosol] + H+ [cytosol] + Gly-Tyr [cytosol] | several | 3.A.1.5.- | PISL_RS04700 or PISL_RS03110 | -
oligopeptide-transporting ATPase | H2O [cytosol] + ATP [cytosol] + Ala-Leu [extracellular space] → ADP [cytosol] + Phosphate [cytosol] + H+ [cytosol] + Ala-Leu [cytosol] | several | 3.6.3.23, 3.A.1.5.- | PISL_RS04700 or PISL_RS03110 | -
oligopeptide-transporting ATPase | H2O [cytosol] + ATP [cytosol] + gly-asp-L [extracellular space] → ADP [cytosol] + Phosphate [cytosol] + H+ [cytosol] + gly-asp-L [cytosol] | several | 3.6.3.23 | PISL_RS04700 or PISL_RS03110 | -
Dipeptide transport via ABC system (gly-pro-L) | H2O [cytosol] + ATP [cytosol] + gly-pro-L [extracellular space] → ADP [cytosol] + Phosphate [cytosol] + H+ [cytosol] + gly-pro-L [cytosol] | several | 3.A.1.5.- | PISL_RS04700 or PISL_RS03110 | -
Gly-Leu ABC transporters | H2O [cytosol] + ATP [cytosol] + Gly-Leu [extracellular space] → ADP [cytosol] + Phosphate [cytosol] + H+ [cytosol] + Gly-Leu [cytosol] | several | 3.A.1.5.- | PISL_RS04700 or PISL_RS03110 | -
O2 transport via diffusion | O2 [extracellular space] ⇌ O2 [cytosol] | several | - | - | -
Vitamin ABC transport | H2O [cytosol] + ATP [cytosol] + Vitamin B12 [extracellular space] → ADP [cytosol] + Phosphate [cytosol] + H+ [cytosol] + Vitamin B12 [cytosol] | several | - | PISL_RS01105 and PISL_RS10065 and PISL_RS01195 and PISL_RS01200 | -
Dipeptide transport via ABC system (gly-glu) | H2O [cytosol] + ATP [cytosol] + gly-glu-L [extracellular space] → ADP [cytosol] + Phosphate [cytosol] + H+ [cytosol] + gly-glu-L [cytosol] | several | - | PISL_RS04700 or PISL_RS03110 | -
oligopeptide-transporting ATPase | H2O [cytosol] + ATP [cytosol] + Ala-Gln [extracellular space] → ADP [cytosol] + Phosphate [cytosol] + H+ [cytosol] + Ala-Gln [cytosol] | several | 3.6.3.23, 3.A.1.5.- | PISL_RS04700 or PISL_RS03110 | -
Dipeptide transport via ABC system (met-ala) | H2O [cytosol] + ATP [cytosol] + met-L-ala-L [extracellular space] → ADP [cytosol] + Phosphate [cytosol] + H+ [cytosol] + met-L-ala-L [cytosol] | several | 3.A.1.5.- | PISL_RS04700 or PISL_RS03110 | -
Dipeptide transport via ABC system (gly-asn) | H2O [cytosol] + ATP [cytosol] + gly-asn-L [extracellular space] → ADP [cytosol] + Phosphate [cytosol] + H+ [cytosol] + gly-asn-L [cytosol] | several | 3.A.1.5.- | PISL_RS04700 or PISL_RS03110 | -
oligopeptide-transporting ATPase | H2O [cytosol] + ATP [cytosol] + Ala-His [extracellular space] → ADP [cytosol] + Phosphate [cytosol] + H+ [cytosol] + Ala-His [cytosol] | several | 3.6.3.23, 3.A.1.5.- | PISL_RS04700 or PISL_RS03110 | -
CO2 transporter via diffusion | CO2 [extracellular space] ⇌ CO2 [cytosol] | several | - | - | -
chlorideion transport out via diffusion | Cl- [extracellular space] → Cl- [cytosol] | several | - | - | -
cobalt transport in/out via permease (no H+) | Co2+ [extracellular space] → Co2+ [cytosol] | several | - | - | -
sulfate transport in via proton symport | Sulfate [extracellular space] + H+ [extracellular space] → Sulfate [cytosol] + H+ [cytosol] | several | 2.A.53.-.- | - | -
Copper transport via ABC system | H2O [cytosol] + ATP [cytosol] + Cu2+ [extracellular space] → ADP [cytosol] + Phosphate [cytosol] + Cu2+ [cytosol] + H+ [cytosol] | several | - | PISL_RS03565 and PISL_RS07390 | -
Copper-transporting ATPase | H2O [cytosol] + ATP [cytosol] + Cu2+ [cytosol] → ADP [cytosol] + Phosphate [cytosol] + Cu2+ [extracellular space] + H+ [cytosol] | several | 3.6.3.-, 3.6.3.4, 3.A.3.-.- | PISL_RS03565 and PISL_RS07390 | -

Genes: PISL_RS07390, PISL_RS03565, PISL_RS04700, PISL_RS03110, PISL_RS07465, PISL_RS06940, PISL_RS06945, PISL_RS03455, PISL_RS10065, PISL_RS01200, PISL_RS01195, PISL_RS01105, PISL_RS09845